A KEGG organism pathway
Organism: Petromyzon marinus (sea lamprey) (Eukaryotes > Animals > other Vertebrates > Jawless fishes)
The steps and any description are KEGG's general ones. This genome's genes are matched to them by orthology.

[Genes]
FUT8 (116948516): alpha-(1,6)-fucosyltransferase [K00717; EC 2.4.1.68]
B3GNT2 (116939495): N-acetyllactosaminide beta-1,3-N-acetylglucosaminyltransferase 2 [K00741; EC 2.4.1.149]
116952941: type 2 lactosamine alpha-2,3-sialyltransferase-like isoform X1 [K00781; EC 2.4.3.6]
116957755: LOW QUALITY PROTEIN: CMP-N-acetylneuraminate-beta-1,4-galactoside alpha-2,3-sialyltransferase-like [K00781; EC 2.4.3.6]
CHST1 (116940008): carbohydrate sulfotransferase 1 [K01022; EC 2.8.2.21]
116940480: CMP-N-acetylneuraminate-beta-galactosamide- alpha-2,3-sialyltransferase 1-like [K03368; EC 2.4.3.2, 2.4.3.4]
ST3GAL2 (116944181): CMP-N-acetylneuraminate-beta-galactosamide- alpha-2,3-sialyltransferase 2 isoform X1 [K03368; EC 2.4.3.2, 2.4.3.4]
116954532: carbohydrate 6-sulfotransferase 2 [K04745; EC 2.8.2.-]
116951833: beta-1,4-galactosyltransferase 1-like [K07966; EC 2.4.1.22, 2.4.1.90, 2.4.1.38, 2.4.1.-]
116948918: beta-1,4-galactosyltransferase 2-like [K07967; EC 2.4.1.22, 2.4.1.90, 2.4.1.38, 2.4.1.-]
116948919: beta-1,4-galactosyltransferase 2-like isoform X1 [K07967; EC 2.4.1.22, 2.4.1.90, 2.4.1.38, 2.4.1.-]
116948920: beta-1,4-galactosyltransferase 2-like [K07967; EC 2.4.1.22, 2.4.1.90, 2.4.1.38, 2.4.1.-]
116955428: beta-1,4-galactosyltransferase 2-like [K07967; EC 2.4.1.22, 2.4.1.90, 2.4.1.38, 2.4.1.-]
116958747: beta-1,4-galactosyltransferase 2-like [K07967; EC 2.4.1.22, 2.4.1.90, 2.4.1.38, 2.4.1.-]
116948174: beta-1,4-galactosyltransferase 3-like [K07968; EC 2.4.1.90, 2.4.1.38, 2.4.1.-]
B4GALT3 (116955898): beta-1,4-galactosyltransferase 3 [K07968; EC 2.4.1.90, 2.4.1.38, 2.4.1.-]
116955899: beta-1,4-galactosyltransferase 4-like [K07969; EC 2.4.1.90, 2.4.1.275, 2.4.1.-]

The pathway described above: Glycosaminoglycan biosynthesis - keratan sulfate - Petromyzon marinus (sea lamprey)
KEGG pathway pmrn00533
Class: Metabolism > Glycan biosynthesis and metabolism
